UMP biosynthesis via salvage pathway in Lysinibacillus sphaericus

Class: Pyrimidine metabolism. Proteins placed by automatic annotation (unreviewed entries).

Sub-pathway: UMP from uracil
Step 1 of 1: uracil phosphoribosyltransferase (EC 2.4.2.9). Genes: upp (FC756_16760, A0A4U2YV37)
  UMP + diphosphate = 5-phospho-alpha-D-ribose 1-diphosphate + uracil [RHEA:13017]

Sub-pathway: UMP from uridine
Step 1 of 1: uridine/cytidine kinase (EC 2.7.1.48). Genes: udk (FC756_08720, A0A4U2Z8C0)
  uridine + ATP = UMP + ADP + H(+) [RHEA:16825]
  cytidine + ATP = CMP + ADP + H(+) [RHEA:24674]
